Glycolysis / Gluconeogenesis in Arthrobacter luteolus NBRC 107841
Subsystem of EMBL GEMs Arthrobacter luteolus NBRC 107841, a genome-scale metabolic model of Arthrobacter luteolus NBRC 107841. It holds 22 reactions and 39 genes.
The model file names no subsystems; reactions are grouped by the subsystem or pathway that their identifiers have in BiGG, VMH, KEGG or MetaCyc, so a group may be only a fragment of its pathway.

reaction | equation | compartment | EC | gene rule | PMID
ALCD2y: Alcohol dehydrogenase (ethanol, NADP) | Ethanol + NADP+ <=> Acetaldehyde + H+ + NADPH | cytosol | 1.1.1.1, 1.1.1.184, 1.1.1.2 | WP_066298278.1 or WP_066300785.1 | -
ENO: Enolase | D-Glycerate 2-phosphate <=> H2O + Phosphoenolpyruvate | cytosol | 4.2.1.11 | WP_066298809.1 | -
PYK: Pyruvate kinase | ADP + H+ + Phosphoenolpyruvate => ATP + Pyruvate | cytosol | 2.7.1.40 | WP_066298257.1 | -
LDH_L: L-lactate dehydrogenase | L-Lactate + NAD+ <=> H+ + NADH + Pyruvate | cytosol | 1.1.1.27 | WP_066297317.1 or WP_066298588.1 | -
PDH: Pyruvate dehydrogenase | CoA + NAD+ + Pyruvate => Acetyl-CoA + CO2 + NADH | cytosol | 2.3.1.12 | WP_066296134.1 and WP_066298054.1 and WP_066301206.1 | -
GCCc: Glycine-cleavage complex | NAD+ + Dihydrolipolprotein => H+ + NADH + Lipoylprotein | cytosol | 1.8.1.4 | WP_066299229.1 and WP_066299904.1 | -
HEX1: Hexokinase (D-glucose:ATP) | ATP + D-Glucose => ADP + D-Glucose 6-phosphate + H+ | cytosol | 2.7.1.2 | WP_066298757.1 or WP_066299708.1 or WP_066302453.1 or WP_066302467.1 or WP_083521707.1 | -
PGI: Glucose-6-phosphate isomerase | D-Glucose 6-phosphate <=> D-Fructose 6-phosphate | cytosol | 5.3.1.9 | WP_066297939.1 | -
F6PA: Fructose 6-phosphate aldolase | D-Fructose 6-phosphate <=> Dihydroxyacetone + Glyceraldehyde 3-phosphate | cytosol | 4.1.2 | - | -
FBA: Fructose-bisphosphate aldolase | D-Fructose 1,6-bisphosphate <=> Dihydroxyacetone phosphate + Glyceraldehyde 3-phosphate | cytosol | 4.1.2.13 | WP_066300840.1 | -
TPI: Triose-phosphate isomerase | Dihydroxyacetone phosphate <=> Glyceraldehyde 3-phosphate | cytosol | 5.3.1.1 | WP_066297950.1 | -
GAPD: Glyceraldehyde-3-phosphate dehydrogenase | Glyceraldehyde 3-phosphate + NAD+ + Phosphate <=> 3-Phospho-D-glyceroyl phosphate + H+ + NADH | cytosol | 1.2.1.59 | WP_066297956.1 or WP_066298230.1 or WP_066302976.1 | -
PGK: Phosphoglycerate kinase | 3-Phospho-D-glycerate + ATP <=> 3-Phospho-D-glyceroyl phosphate + ADP | cytosol | 2.7.2.3 | WP_066297953.1 | -
PFK: Phosphofructokinase | ATP + D-Fructose 6-phosphate => ADP + D-Fructose 1,6-bisphosphate + H+ | cytosol | 2.7.1.11 | WP_066296049.1 and WP_083521681.1 | -
FBP: Fructose-bisphosphatase | D-Fructose 1,6-bisphosphate + H2O => D-Fructose 6-phosphate + Phosphate | cytosol | 3.1.3.11 | WP_066295535.1 or WP_066298997.1 | -
PEPCK_re: PEPCK re | GTP + Oxaloacetate => CO2 + GDP + Phosphoenolpyruvate | cytosol | 4.1.1.32 | WP_083521627.1 | -
PGM: Phosphoglycerate mutase | D-Glycerate 2-phosphate <=> 3-Phospho-D-glycerate | cytosol | 5.4.2.12 | WP_066296408.1 or WP_066299522.1 or WP_066300146.1 or WP_066302272.1 | -
GLBRAN2: 1,4-alpha-glucan branching enzyme (glycogen -> bglycogen) | Glycogen => Branching glycogen | cytosol | 2.4.1.18 | WP_066300184.1 | -
GLDBRAN2: Glycogen debranching enzyme (bglycogen -> glycogen) | Branching glycogen => Glycogen | cytosol | 2.4.1.18 | WP_066295838.1 | -
GLCP: Glycogen phosphorylase | Glycogen + Phosphate => D-Glucose 1-phosphate | cytosol | - | WP_066300184.1 or WP_083521649.1 | -
GLGC: Glucose-1-phosphate adenylyltransferase | ATP + D-Glucose 1-phosphate + H+ => ADPglucose + Diphosphate | cytosol | 2.7.7.27 | WP_066295798.1 or WP_066296725.1 or WP_066297864.1 | -
GLCS1: Glycogen synthase (ADPGlc) | ADPglucose => ADP + Glycogen + H+ | cytosol | 2.4.1.21 | WP_066303369.1 | -